Formaldehyde assimilation via RuMP pathway in Clavibacter phaseoli

Class: One-carbon metabolism. Proteins placed by automatic annotation (unreviewed entries).

Sub-pathway: D-fructose 6-phosphate from D-ribulose 5-phosphate and formaldehyde
Step 1 of 2: 3-hexulose-6-phosphate synthase (EC 4.1.2.43). Genes: hxlA (ITJ42_03170, A0A8I0VBC6)
  D-ribulose 5-phosphate + formaldehyde = D-arabino-hex-3-ulose 6-phosphate [RHEA:25201]
